A KEGG organism pathway
Organism: Exaiptasia diaphana (Aiptasia) (Eukaryotes > Animals > other Eumetazoa > Cnidarians)
The steps and any description are KEGG's general ones. This genome's genes are matched to them by orthology.
Only part of this genome's gene assignments is listed here.

Genes:
- 110252401: DNA polymerase epsilon subunit 3 [K02326; EC 2.7.7.7]
- 110251628: ruvB-like 1 [K04499; EC 5.6.2.4]
- 110236306: ubiquitin carboxyl-terminal hydrolase isozyme L5 [K05610; EC 3.4.19.12]
- 110244819: ubiquitin carboxyl-terminal hydrolase isozyme L5 [K05610; EC 3.4.19.12]
- 110240073: actin, cytoplasmic [K05692]
- 110243351: actin, cytoplasmic [K05692]
- 110243352: actin, cytoplasmic [K05692]
- 110253803: actin, cytoplasmic [K05692]
- 110253888: actin, cytoplasmic 1 [K05692]
- 110239685: histone deacetylase 1 [K06067; EC 3.5.1.98]
- 110245385: histone deacetylase 1 [K06067; EC 3.5.1.98]
- 110234904: transformation/transcription domain-associated protein isoform X1 [K08874]
- 110250781: transcriptional repressor protein YY1 isoform X1 [K09201]
- 110242410: histone-binding protein RBBP4 [K10752]
- 110235769: late histone H2A.1-like [K11251]
- 110244713: histone H2A-like [K11251]
- 110233947: histone acetyltransferase KAT5 [K11304; EC 2.3.1.48]
- 110245200: inhibitor of growth protein 3 [K11319]
- 110245569: bromodomain-containing protein 8 [K11321]
- 110243565: enhancer of polycomb-like protein [K11322]
- 110235220: DNA methyltransferase 1-associated protein 1 [K11324]
- 110233725: ruvB-like 2 [K11338; EC 5.6.2.3]
- 110243747: mortality factor 4-like protein 1 [K11339]
- 110253741: YEATS domain-containing protein 4 [K11341]
- 110234697: MRG-binding protein [K11343]
- 110245916: chromatin modification-related protein EAF6 [K11344]
- 110244075: methyl-CpG-binding domain protein 2 [K11590]
- 110242674: chromodomain-helicase-DNA-binding protein 4 [K11643; EC 5.6.2.-]
- 110234992: SWI/SNF-related matrix-associated actin-dependent regulator of chromatin subfamily B member 1 [K11648]
- 110254690: SWI/SNF-related matrix-associated actin-dependent regulator of chromatin subfamily C [K11649]
- 110254572: SWI/SNF-related matrix-associated actin-dependent regulator of chromatin subfamily D [K11650]
- 110250762: SWI\/SNF-related matrix-associated actin-dependent regulator of chromatin subfamily E member 1 [K11651]
- 110246539: actin-like protein 6B [K11652]
- 110251842: AT-rich interactive domain-containing protein 1A [K11653]
- 110236833: SWI/SNF-related matrix-associated actin-dependent regulator of chromatin subfamily A member 5 [K11654; EC 5.6.2.-]
- 110233922: bromodomain adjacent to zinc finger domain protein 1A [K11655]
- 110248104: chromatin accessibility complex protein 1 [K11656]
- 110247161: metastasis-associated protein MTA3 [K11660]
- 110250991: helicase SRCAP/SWR1 [K11661; EC 5.6.2.-]
- 110247342: actin-related protein 6 isoform X1 [K11662]
- 110237933: zinc finger HIT domain-containing protein 1 [K11663]
- 110253852: vacuolar protein sorting-associated protein 72 [K11664]
- 110235609: chromatin-remodeling ATPase INO80 [K11665; EC 5.6.2.-]
- 110247090: INO80 complex subunit B [K11666]
- 110237541: INO80 complex subunit C [K11667]
- 110250793: INO80 complex subunit D [K11668]
- 110247593: INO80 complex subunit E [K11669]
- 110244230: nuclear factor related to kappa-B-binding protein [K11671]
- 110250118: actin-related protein 5 [K11672]
- 110237649: actin-related protein 8 [K11673]
- 110235375: microspherule protein 1 [K11674]
- 110248947: non-histone protein 10 [K11680]
- 110238681: bromodomain-containing protein 7 [K11723]
- 110234393: inorganic pyrophosphatase [K11726; EC 3.6.1.1]
- 110244858: protein polybromo-1 [K11757]
- 110240293: AT-rich interactive domain-containing protein 2 isoform X1 [K11765]
- 110240297: AT-rich interactive domain-containing protein 2-like isoform X1 [K11765]
- 110235691: zinc finger protein ubi-d4 B isoform X1 [K13196]
- 110236005: protein SSXT [K15623]
- 110238365: BRG1-associated factor 45A [K22197]
- 110244546: transcriptional repressor p66 alpha [K23194]
- 110239014: chromatin complexes subunit BAP18 [K23406]
- 110233717: B-cell CLL/lymphoma 7 protein [K25605]
- 110238210: cat eye syndrome critical region protein 2 [K25830]

The pathway described above: ATP-dependent chromatin remodeling - Exaiptasia diaphana (Aiptasia)
KEGG pathway epa03082
Class: Genetic Information Processing > Chromosome
